UDP-alpha-D-xylose biosynthesis in Haliscomenobacter hydrossis DSM 1100

Class: Nucleotide-sugar biosynthesis. Proteins placed by automatic annotation (unreviewed entries).

Other members. Genes: Halhy_6284 (F4L686)
